One subsystem of EMBL GEMs Legionella drancourtii LLAP12, a genome-scale metabolic model of Legionella drancourtii LLAP12: 28 reactions and 19 genes.
The model file names no subsystems; reactions are grouped by the subsystem or pathway that their identifiers have in BiGG, VMH, KEGG or MetaCyc, so a group may be only a fragment of its pathway.

- H2O + Two disacharide linked murein units, pentapeptide crosslinked tetrapeptide (A2pm->D-ala) (middle of chain) → Two linked disacharide pentapeptide and tetrapeptide murein units (uncrosslinked, middle of chain) in the periplasm. Murein D,D-endopeptidase (murein5px4p) (periplasm), encoded by WP_006871318.1 or WP_050805567.1.
- H2O + Three disacharide linked murein units (tetrapeptide crosslinked tetrapeptide (A2pm->D-ala) & tetrapeptide corsslinked tetrapeptide (A2pm->D-ala)) (middle of chain) → Three disacharide linked murein units (tetrapeptide crosslinked tetrapeptide (A2pm->D-ala), one uncrosslinked tetrapaptide) (middle of chain) in the periplasm. Murein D,D-endopeptidase (murein4px4px4p) (periplasm), encoded by WP_006871318.1 or WP_050805567.1.
- Three disacharide linked murein units (tetrapeptide crosslinked tetrapeptide (A2pm->D-ala), one uncrosslinked tetrapaptide) (middle of chain) → N-Acetyl-D-glucosamine(anhydrous)N-Acetylmuramyl-tetrapeptide + Two disacharide linked murein units, tetrapeptide corsslinked tetrapeptide (A2pm->D-ala) (middle of chain) in the periplasm. Murein lytic transglycosylase (murein4px4p4p) (periplasm), encoded by WP_006871604.1 or WP_040534847.1 or WP_040535585.1 or WP_040536482.1.
- N-Acetyl-D-glucosamine(anhydrous)N-Acetylmuramyl-tetrapeptide + H2O → L-alanine-D-glutamate-meso-2,6-diaminoheptanedioate-D-alanine + N-Acetyl-D-glucosamine(anhydrous)N-Acetylmuramic acid in the periplasm. N-Acetyl-D-glucosamine(anhydrous)N-Acetylmuramyl-tetrapeptide amidase (periplasm), encoded by WP_040536009.1.
- ATP [cytosol] + H2O [cytosol] + L-alanine-D-glutamate-meso-2,6-diaminoheptanedioate-D-alanine [periplasm] → L-alanine-D-glutamate-meso-2,6-diaminoheptanedioate-D-alanine [cytosol] + ADP [cytosol] + H+ [cytosol] + Phosphate [cytosol]. Tetrapeptide (LalaDgluMdapDala) transport via ABC system (periplasm), no gene assigned.
- L-alanine-D-glutamate-meso-2,6-diaminoheptanedioate-D-alanine + H2O → L-alanine-D-glutamate-meso-2,6-diaminoheptanedioate + D-Alanine in the cytosol. Tetrapeptide L,D-carboxypeptidase, encoded by WP_006870498.1.
- L-alanine-D-glutamate-meso-2,6-diaminoheptanedioate + ATP + UDP-N-acetylmuramate → ADP + H+ + Phosphate + UDP-N-acetylmuramoyl-L-alanyl-D-gamma-glutamyl-meso-2,6-diaminopimelate in the cytosol. UDP-N-acetylmuramate:L-alanyl-gamma-D-glutamyl-meso-diaminopimelate ligase, encoded by WP_006872768.1.
- L-alanine-D-glutamate-meso-2,6-diaminoheptanedioate-D-alanine + ATP + UDP-N-acetylmuramate → ADP + H+ + Phosphate + UDP-N-acetylmuramoyl-L-alanyl-D-gamma-glutamyl-meso-2,6-diaminopimelate-D-alanine in the cytosol. UDP-N-acetylmuramate:L-alanyl-gamma-D-glutamyl-meso-diaminopimelate-D-alanine ligase, encoded by WP_006872768.1.
- H2O + UDP-N-acetylmuramoyl-L-alanyl-D-gamma-glutamyl-meso-2,6-diaminopimelate-D-alanine → D-Alanine + UDP-N-acetylmuramoyl-L-alanyl-D-gamma-glutamyl-meso-2,6-diaminopimelate in the cytosol. UDP-N-acetylmuramoyl-L-alanyl-D-gamma-glutamyl-meso-2,6-diaminopimelate-D-alanine L,D-carboxypeptidase, encoded by WP_006870498.1.
- N-Acetyl-D-glucosamine(anhydrous)N-Acetylmuramic acid [periplasm] + H+ [periplasm] → N-Acetyl-D-glucosamine(anhydrous)N-Acetylmuramic acid [cytosol] + H+ [cytosol]. GlcNAc-anhMurNAc transport in via proton symport (periplasm), encoded by WP_040534078.1.
- N-Acetyl-D-glucosamine(anhydrous)N-Acetylmuramic acid + H2O → N-Acetyl-D-glucosamine + 1,6-anhydrous-N-Acetylmuramate in the cytosol. N-Acetyl-D-glucosamine(anhydrous)N-Acetylmuramyl beta -1,4-N-acetylglucosaminidase, encoded by WP_006872137.1.
- N-Acetyl-D-glucosamine + ATP → N-Acetyl-D-glucosamine 6-phosphate + ADP + H+ in the cytosol. N-acetylglucosamine kinase (EC 2.7.1.59), no gene assigned.
- 1,6-anhydrous-N-Acetylmuramate + ATP + H2O → N-acetylmuramate 6-phosphate + ADP + H+ in the cytosol. 1,6-anhydrous-N-Acetylmuramate kinase, encoded by WP_006871640.1.
- N-Acetyl-D-glucosamine(anhydrous)N-Acetylmuramyl-tetrapeptide [periplasm] + H+ [periplasm] → N-Acetyl-D-glucosamine(anhydrous)N-Acetylmuramyl-tetrapeptide [cytosol] + H+ [cytosol]. GlcNAc-anhMurNAc tetrapeptide transport in via proton symport (periplasm), encoded by WP_040534078.1.
- N-Acetyl-D-glucosamine(anhydrous)N-Acetylmuramyl-tetrapeptide + H2O → L-alanine-D-glutamate-meso-2,6-diaminoheptanedioate-D-alanine + N-Acetyl-D-glucosamine(anhydrous)N-Acetylmuramic acid in the cytosol. N-Acetyl-D-glucosamine(anhydrous)N-Acetylmuramyl-tetrapeptide amidase, encoded by WP_006872099.1.
- N-Acetyl-D-glucosamine(anhydrous)N-Acetylmuramyl-tetrapeptide + H2O → D-Alanine + N-Acetyl-D-glucosamine(anhydrous)N-Acetylmuramyl-tripeptide in the cytosol. N-Acetyl-D-glucosamine(anhydrous)N-Acetylmuramyl-tetrapeptide L,D-carboxypeptidase, encoded by WP_006870498.1.
- N-Acetyl-D-glucosamine(anhydrous)N-Acetylmuramyl-tripeptide + H2O → L-alanine-D-glutamate-meso-2,6-diaminoheptanedioate + N-Acetyl-D-glucosamine(anhydrous)N-Acetylmuramic acid in the cytosol. N-Acetyl-D-glucosamine(anhydrous)N-Acetylmuramyl-tripeptide amidase, encoded by WP_006872099.1.
- N-Acetyl-D-glucosamine(anhydrous)N-Acetylmuramyl-tripeptide + H2O → N-Acetyl-D-glucosamine + 1,6-anhydrous-N-Acetylmuramyl-tripeptide in the cytosol. N-Acetyl-D-glucosamine(anhydrous)N-Acetylmuramyl-tripeptide beta -1,4-N-acetylglucosaminidase, encoded by WP_006872137.1.
- 1,6-anhydrous-N-Acetylmuramyl-tripeptide + H2O → L-alanine-D-glutamate-meso-2,6-diaminoheptanedioate + 1,6-anhydrous-N-Acetylmuramate in the cytosol. Anhydrous-N-Acetylmuramyl-tripeptide amidase, encoded by WP_006872099.1.
- N-Acetyl-D-glucosamine(anhydrous)N-Acetylmuramyl-tetrapeptide + H2O → N-Acetyl-D-glucosamine + 1,6-anhydrous-N-Acetylmuramyl-tetrapeptide in the cytosol. N-Acetyl-D-glucosamine(anhydrous)N-Acetylmuramyl-tetrapeptide beta -1,4-N-acetylglucosaminidase, encoded by WP_006872137.1.
- 1,6-anhydrous-N-Acetylmuramyl-tetrapeptide + H2O → L-alanine-D-glutamate-meso-2,6-diaminoheptanedioate-D-alanine + 1,6-anhydrous-N-Acetylmuramate in the cytosol. Anhydrous-N-Acetylmuramyl-tetrapeptide amidase, encoded by WP_006872099.1.
- 1,6-anhydrous-N-Acetylmuramyl-tetrapeptide + H2O → D-Alanine + 1,6-anhydrous-N-Acetylmuramyl-tripeptide in the cytosol. Anhydrous-N-Acetylmuramyl-tetrapeptide L,D-carboxypeptidase, encoded by WP_006870498.1.
- H2O + Two disacharide linked murein units, tetrapeptide corsslinked tetrapeptide (A2pm->D-ala) (middle of chain) → Two linked disacharide tetrapeptide murein units (uncrosslinked, middle of chain) in the periplasm. Murein D,D-endopeptidase (murein4px4p) (periplasm), encoded by WP_006871318.1 or WP_050805567.1.
- Two linked disacharide tetrapeptide murein units (uncrosslinked, middle of chain) → 2 N-Acetyl-D-glucosamine(anhydrous)N-Acetylmuramyl-tetrapeptide in the periplasm. Murein lytic transglycosylase (murein4p4p) (periplasm), encoded by WP_006871604.1 or WP_040534847.1 or WP_040535585.1 or WP_040536482.1.
- H2O + Two disacharide linked murein units, pentapeptide corsslinked tripeptide (A2pm->A2pm) (middle of chain) → Two linked disacharide pentapeptide and tripeptide murein units (uncrosslinked, middle of chain) in the periplasm. Murein L,D-endopeptidase (murein5px3p) (periplasm), encoded by WP_006872070.1 or WP_006872461.1 or WP_006872522.1 or WP_006872773.1 or WP_040534659.1 or WP_040535998.1.
- Two linked disacharide tetrapeptide and tripeptide murein units (uncrosslinked, middle of chain) → N-Acetyl-D-glucosamine(anhydrous)N-Acetylmuramyl-tripeptide + N-Acetyl-D-glucosamine(anhydrous)N-Acetylmuramyl-tetrapeptide in the periplasm. Murein lytic transglycosylase (murein4p3p) (periplasm), encoded by WP_006871604.1 or WP_040534847.1 or WP_040535585.1 or WP_040536482.1.
- N-Acetyl-D-glucosamine(anhydrous)N-Acetylmuramyl-tripeptide [periplasm] + H+ [periplasm] → N-Acetyl-D-glucosamine(anhydrous)N-Acetylmuramyl-tripeptide [cytosol] + H+ [cytosol]. GlcNAc-anhMurNAc tripeptide transport in via proton symport (periplasm), encoded by WP_040534078.1.
- Two linked disacharide tripeptide murein units (uncrosslinked, middle of chain) → 2 N-Acetyl-D-glucosamine(anhydrous)N-Acetylmuramyl-tripeptide in the periplasm. Murein lytic transglycosylase (murein3p3p) (periplasm), encoded by WP_006871604.1 or WP_040534847.1 or WP_040535585.1 or WP_040536482.1.

Subsystem: Murein Recycling